Aldosterone synthesis and secretion - Cebus imitator (Panamanian white-faced capuchin)
KEGG pathway cimi04925
Organism: Cebus imitator (Panamanian white-faced capuchin) (Eukaryotes > Animals > Mammals > Primates)
Genes are placed on KEGG's reference pathway by orthology. The organism may not use every step.
Class: Organismal Systems > Endocrine system

Aldosterone is a steroid hormone synthesized in and secreted from the outer layer of the adrenal cortex, the zona glomerulosa. Aldosterone plays an important role in the regulation of systemic blood pressure through the absorption of sodium and water. Angiotensin II (Ang II), potassium (K+) and adrenocorticotropin (ACTH) are the main extracellular stimuli which regulate aldosterone secretion. These physiological agonists all converge on two major intracellular signaling pathways: calcium (Ca2+) mobilization and an increase in cAMP production. The increase in cytosolic calcium levels activates calcium/calmodulin- dependent protein kinases (CaMK), and the increased cAMP levels stimulate the activity of cAMP-dependent protein kinase, or protein kinase A (PKA). The activated CaMK, and possibly PKA, activates transcription factors (NURR1 and NGF1B, CREB) to induce StAR and CYP11B2 expression, the early and late rate- limiting steps in aldosterone biosynthesis, respectively, thereby stimulating aldosterone secretion.

## Interactions and regulation (reference wiring, genes placed by orthology)
- AGT activates AGTR1.
- AGTR1 activates GNAQ/GNA11.
- GNAQ/GNA11 activates PLCB1 group (PLCB1, PLCB4, PLCB2, PLCB3).
- PLCB1 group activates D-myo-Inositol 1,4,5-trisphosphate and Diacylglycerol.
- PLCB1 group indirectly inhibits KCNK3/KCNK9/108298433 [KCNK9].
- D-myo-Inositol 1,4,5-trisphosphate activates ITPR1/ITPR2/ITPR3.
- Diacylglycerol activates PRKCA group (PRKCA, PRKCB, PRKCG, PRKCE).
- PRKCA group acts indirectly on PRKD2/PRKD3/PRKD1 (phosphorylation).
- PRKD2/PRKD3/PRKD1 activates the complex of ATF1 + CREB1 group (CREB1, ATF2, ATF4, CREB3L2, CREB3L3, CREB3L4, CREB3L1, CREB3, CREB5, ATF6B, 108293817 [ATF4]) by phosphorylation.
- Calcium cation activates CALM3 group (CALM3, CALM2, CALML5, CALML3, CALML4, CALML6).
- CALM3 group activates CAMK1 group (CAMK1, CAMK1G, CAMK1D, CAMK2D, CAMK2B, CAMK2A, CAMK4, 108313439 [CAMK2], 108318509 [CAMK2]).
- CAMK1 group activates the complex of ATF1 + CREB1 group by phosphorylation.
- NR4A2 induces expression of CYP11B2 and STAR.
- NR4A1 induces expression of CYP11B2 and STAR.
- CREB1 group induces expression of CYP11B2 and STAR.
- POMC is linked to MC2R (relation type not given).
- MC2R activates GNAS/108285920 [GNAS]/108298696 [GNAS].
- GNAS/108285920 [GNAS]/108298696 [GNAS] activates ADCY1 group (ADCY1, ADCY2, ADCY3, ADCY4, ADCY5, ADCY6, ADCY7, ADCY8, ADCY9).
- ADCY1 group activates 3',5'-Cyclic AMP.
- 3',5'-Cyclic AMP activates PRKACA group (PRKACA, PRKACB, PRKACG, 108284294 [PKA], 108309036 [PKA]).
- PRKACA group activates the complex of ATF1 + CREB1 group by phosphorylation.
- NPPA activates NPR1.
- NPR1 activates 3',5'-Cyclic GMP.
- 3',5'-Cyclic GMP activates PDE2A.

## Genes
- 108297130: 3 beta-hydroxysteroid dehydrogenase/Delta 5-->4-isomerase type 1-like [K00070; EC 1.1.1.145, 5.3.3.1]
- 108301104: 3 beta-hydroxysteroid dehydrogenase/Delta 5-->4-isomerase type 1 isoform X1 [K00070; EC 1.1.1.145, 5.3.3.1]
- CYP11A1 (108317488): cholesterol side-chain cleavage enzyme, mitochondrial isoform X1 [K00498; EC 1.14.15.6]
- CYP21A2 (108299804): steroid 21-hydroxylase isoform X2 [K00513; EC 1.14.14.16]
- ATP1A3 (108285730): sodium/potassium-transporting ATPase subunit alpha-3 isoform X1 [K01539; EC 7.2.2.13]
- 108286038: sodium/potassium-transporting ATPase subunit alpha-4 [K01539; EC 7.2.2.13]
- 108286109: sodium/potassium-transporting ATPase subunit alpha-2 [K01539; EC 7.2.2.13]
- ATP1A1 (108301141): sodium/potassium-transporting ATPase subunit alpha-1 [K01539; EC 7.2.2.13]
- ATP1B4 (108294452): protein ATP1B4 isoform X1 [K01540]
- ATP1B3 (108300822): sodium/potassium-transporting ATPase subunit beta-3 [K01540]
- ATP1B2 (108306561): sodium/potassium-transporting ATPase subunit beta-2 isoform X2 [K01540]
- ATP1B1 (108308335): sodium/potassium-transporting ATPase subunit beta-1 [K01540]
- 108315772: sodium/potassium-transporting ATPase subunit beta [K01540]
- CALM3 (108283821): calmodulin-3 [K02183]
- CALM2 (108292098): calmodulin-2 isoform X1 [K02183]
- CALML5 (108292329): calmodulin-like protein 5 [K02183]
- CALML3 (108292331): calmodulin-like protein 3 [K02183]
- CALML4 (108292617): LOW QUALITY PROTEIN: calmodulin-like protein 4 [K02183]
- CALML6 (108314009): calmodulin-like protein 6 [K02183]
- PRKCA (108281637): protein kinase C alpha type [K02677; EC 2.7.11.13]
- AGTR1 (108300862): angiotensin II receptor type 1 [K04166]
- MC2R (108282479): melanocortin 2 receptor [K04200]
- PRKACA (108281936): cAMP-dependent protein kinase catalytic subunit alpha isoform X1 [K04345; EC 2.7.11.11]
- PRKACB (108283458): cAMP-dependent protein kinase catalytic subunit beta isoform X1 [K04345; EC 2.7.11.11]
- 108284294: LOW QUALITY PROTEIN: cAMP-dependent protein kinase catalytic subunit gamma-like [K04345; EC 2.7.11.11]
- 108309036: LOW QUALITY PROTEIN: cAMP-dependent protein kinase catalytic subunit gamma-like [K04345; EC 2.7.11.11]
- PRKACG (108314512): LOW QUALITY PROTEIN: cAMP-dependent protein kinase catalytic subunit gamma [K04345; EC 2.7.11.11]
- 108293817: cyclic AMP-dependent transcription factor ATF-4 [K04374]
- ATF4 (108315292): cyclic AMP-dependent transcription factor ATF-4 [K04374]
- ATF2 (108311016): cyclic AMP-dependent transcription factor ATF-2 isoform X1 [K04450]
- NR4A1 (108316108): nuclear receptor subfamily 4 group A member 1 isoform X2 [K04465]
- CAMK2D (108290441): calcium/calmodulin-dependent protein kinase type II subunit delta isoform X1 [K04515; EC 2.7.11.17]
- CAMK2B (108293811): calcium/calmodulin-dependent protein kinase type II subunit beta isoform X1 [K04515; EC 2.7.11.17]
- CAMK2A (108306397): calcium/calmodulin-dependent protein kinase type II subunit alpha isoform X1 [K04515; EC 2.7.11.17]
- 108313439: calcium/calmodulin-dependent protein kinase type II subunit delta-like [K04515; EC 2.7.11.17]
- 108318509: calcium/calmodulin-dependent protein kinase type II subunit gamma isoform X1 [K04515; EC 2.7.11.17]
- GNAS (108285919): guanine nucleotide-binding protein G(s) subunit alpha isoform X5 [K04632]
- 108285920: neuroendocrine secretory protein 55 [K04632]
- 108298696: LOW QUALITY PROTEIN: guanine nucleotide-binding protein G(s) subunit alpha-like [K04632]
- GNAQ (108314366): guanine nucleotide-binding protein G(q) subunit alpha [K04634]
- GNA11 (108288490): guanine nucleotide-binding protein subunit alpha-11 isoform X1 [K04635]
- CACNA1C (108315880): voltage-dependent calcium channel L type alpha-1C [K04850]
- CACNA1D (108281194): voltage-dependent calcium channel L type alpha-1D [K04851]
- CACNA1F (108293049): voltage-dependent calcium channel L type alpha-1F [K04853]
- CACNA1G (108312309): voltage-dependent calcium channel T type alpha-1G [K04854]
- CACNA1H (108290895): voltage-dependent calcium channel T type alpha-1H [K04855]
- CACNA1I (108315291): voltage-dependent calcium channel T type alpha-1I [K04856]
- CACNA1S (108283204): voltage-dependent calcium channel L type alpha-1S [K04857]
- KCNK3 (108315900): potassium channel subfamily K member 3 [K04914]
- KCNK9 (108284805): potassium channel subfamily K member 9 [K04919]
- 108298433: potassium channel subfamily K member 9 [K04919]
- ITPR1 (108292033): inositol 1,4,5-trisphosphate receptor type 1 isoform X1 [K04958]
- ITPR2 (108288162): inositol 1,4,5-trisphosphate receptor type 2 isoform X1 [K04959]
- ITPR3 (108300031): inositol 1,4,5-trisphosphate receptor type 3 isoform X3 [K04960]
- KCNJ5 (108300627): potassium inwardly-rectifying channel subfamily J member 5 [K04999]
- POMC (108303268): pro-opiomelanocortin [K05228]
- ATP2B2 (108284655): plasma membrane calcium-transporting ATPase 2 isoform X1 [K05850; EC 7.2.2.10]
- ATP2B1 (108292186): plasma membrane calcium-transporting ATPase 1 [K05850; EC 7.2.2.10]
- ATP2B3 (108294725): plasma membrane calcium-transporting ATPase 3 isoform X1 [K05850; EC 7.2.2.10]
- ATP2B4 (108302012): plasma membrane calcium-transporting ATPase 4 isoform X1 [K05850; EC 7.2.2.10]
- PLCB1 (108300913): 1-phosphatidylinositol 4,5-bisphosphate phosphodiesterase beta-1 isoform X1 [K05858; EC 3.1.4.11]
- PLCB4 (108300966): 1-phosphatidylinositol 4,5-bisphosphate phosphodiesterase beta-4 isoform X2 [K05858; EC 3.1.4.11]
- PLCB2 (108306142): 1-phosphatidylinositol 4,5-bisphosphate phosphodiesterase beta-2 isoform X1 [K05858; EC 3.1.4.11]
- PLCB3 (108310295): 1-phosphatidylinositol 4,5-bisphosphate phosphodiesterase beta-3 isoform X1 [K05858; EC 3.1.4.11]
- CAMK4 (108303390): calcium/calmodulin-dependent protein kinase type IV [K05869; EC 2.7.11.17]
- CREB1 (108316708): cyclic AMP-responsive element-binding protein 1 isoform X1 [K05870]
- PRKD2 (108283958): serine/threonine-protein kinase D2 [K06070; EC 2.7.11.13]
- PRKD3 (108308875): serine/threonine-protein kinase D3 [K06070; EC 2.7.11.13]
- PRKD1 (108310513): serine/threonine-protein kinase D1 [K06070; EC 2.7.11.13]
- LIPE (108285729): hormone-sensitive lipase [K07188; EC 3.1.1.79]
- CYP11B2 (108291254): cytochrome P450 11B2, mitochondrial [K07433; EC 1.14.15.4, 1.14.15.5]
- ADCY1 (108301433): adenylate cyclase type 1 [K08041; EC 4.6.1.1]
- ADCY2 (108281387): adenylate cyclase type 2 [K08042; EC 4.6.1.1]
- ADCY3 (108303190): adenylate cyclase type 3 isoform X1 [K08043; EC 4.6.1.1]
- ADCY4 (108297937): adenylate cyclase type 4 isoform X2 [K08044; EC 4.6.1.1]
- ADCY5 (108288965): adenylate cyclase type 5 isoform X1 [K08045; EC 4.6.1.1]
- ADCY6 (108316024): LOW QUALITY PROTEIN: adenylate cyclase type 6 [K08046; EC 4.6.1.1]
- ADCY7 (108305477): adenylate cyclase type 7 [K08047; EC 4.6.1.1]
- ADCY8 (108283815): adenylate cyclase type 8 isoform X1 [K08048; EC 4.6.1.1]
- ADCY9 (108286553): adenylate cyclase type 9 isoform X1 [K08049; EC 4.6.1.1]
- NR4A2 (108316964): nuclear receptor subfamily 4 group A member 2 [K08558]
- CAMK1 (108284683): calcium/calmodulin-dependent protein kinase type 1 isoform X1 [K08794; EC 2.7.11.17]
- CAMK1G (108302116): calcium/calmodulin-dependent protein kinase type 1G isoform X1 [K08794; EC 2.7.11.17]
- CAMK1D (108305271): calcium/calmodulin-dependent protein kinase type 1D isoform X1 [K08794; EC 2.7.11.17]
- CREB5 (108303281): cyclic AMP-responsive element-binding protein 5 isoform X2 [K09047]
- CREB3L2 (108286451): cyclic AMP-responsive element-binding protein 3-like protein 2 isoform X1 [K09048]
- CREB3L3 (108288452): cyclic AMP-responsive element-binding protein 3-like protein 3 isoform X1 [K09048]
- CREB3L4 (108292437): cyclic AMP-responsive element-binding protein 3-like protein 4 [K09048]
- CREB3L1 (108304874): cyclic AMP-responsive element-binding protein 3-like protein 1 [K09048]
- CREB3 (108314253): cyclic AMP-responsive element-binding protein 3 isoform X1 [K09048]
- ATF6B (108299802): cyclic AMP-dependent transcription factor ATF-6 beta isoform X1 [K09049]
- ATF1 (108316093): cyclic AMP-dependent transcription factor ATF-1 isoform X1 [K09053]
- AGT (108302783): angiotensinogen isoform X1 [K09821]
- NPR1 (108292493): atrial natriuretic peptide receptor 1 [K12323; EC 4.6.1.2]
- NPPA (108286484): natriuretic peptides A [K12334]
- LDLR (108282022): low-density lipoprotein receptor [K12473]
- DAGLA (108286227): diacylglycerol lipase-alpha isoform X1 [K13806; EC 3.1.1.116]
- DAGLB (108308115): diacylglycerol lipase-beta isoform X1 [K13806; EC 3.1.1.116]
- SCARB1 (108315210): scavenger receptor class B member 1 isoform X1 [K13885]
- ORAI1 (108315139): calcium release-activated calcium channel protein 1 [K16056]
- STAR (108309909): steroidogenic acute regulatory protein, mitochondrial [K16931]
- PRKCE (108292079): protein kinase C epsilon type isoform X1 [K18050; EC 2.7.11.13]
- PDE2A (108307649): cGMP-dependent 3',5'-cyclic phosphodiesterase isoform X1 [K18283; EC 3.1.4.17]
- PRKCB (108308532): protein kinase C beta type isoform X1 [K19662; EC 2.7.11.13]
- PRKCG (108282129): protein kinase C gamma type [K19663; EC 2.7.11.13]
